Organism: Geodermatophilus telluris. Proteins placed by automatic annotation (unreviewed entries).

Member: 3-hydroxyacyl-CoA dehydrogenase (EC 1.1.1.35). Genes: SAMN05660690_2317 (A0A1G6P0T4)
  a (3S)-3-hydroxyacyl-CoA + NAD(+) = a 3-oxoacyl-CoA + NADH + H(+) [RHEA:22432]

Pathway: fatty acid beta-oxidation (lipid metabolism) in Geodermatophilus telluris.
